Methionine and cysteine metabolism in Erysipelatoclostridium ramosum ERR171271
Subsystem of AGORA2 Erysipelatoclostridium ramosum ERR171271, a genome-scale metabolic model of Erysipelatoclostridium ramosum ERR171271, version 2.01. It holds 20 reactions and 20 genes.

- 5 Methyltetrahydropteroyltri L glutamate + S-Adenosyl-L-homocysteine + proton <=> S-Adenosyl-L-methionine + Tetrahydropteroyltri L glutamate in the cytosol. Methyltransferase (EC 2.1.1.-), encoded by ERR171271.contigs.RAST.CDS.3430.
- S-Adenosyl-L-homocysteine + Water <=> Adenine + S-Ribosyl-L-homocysteine in the cytosol. S-adenosylhomocysteine nucleosidase reversible (EC 3.2.2.9), encoded by ERR171271.contigs.RAST.CDS.1021 and ERR171271.contigs.RAST.CDS.1021.
- S-Ribosyl-L-homocysteine => 4,5-dihydroxy-2,3-pentanedione + L-homocysteine in the cytosol. S-ribosylhomocysteine cleavage enzyme (EC 4.4.1.21), encoded by ERR171271.contigs.RAST.CDS.3305.
- O-Acetyl-L-homoserine + Reduced thioredoxin + thiosulfate(2-) <=> Acetate + proton + L-homocysteine + Sulfite + Oxidized thioredoxin in the cytosol. O-Acetyl-L-homoserine acetate-lyase (EC 2.5.1.49), encoded by ERR171271.contigs.RAST.CDS.1215 or ERR171271.contigs.RAST.CDS.886.
- O-Acetyl-L-serine + Reduced thioredoxin + thiosulfate(2-) <=> Acetate + L-cysteine + proton + Sulfite + Oxidized thioredoxin in the cytosol. cysteine synthase (Thiosulfate) (EC 2.5.1.47), encoded by ERR171271.contigs.RAST.CDS.1207 or ERR171271.contigs.RAST.CDS.1208.
- L-cysteine + Water => Hydrogen sulfide + Ammonium + Pyruvate in the cytosol. Cysteine Desulfhydrase (EC 4.4.1.1), encoded by ERR171271.contigs.RAST.CDS.1732 or ERR171271.contigs.RAST.CDS.82 or ERR171271.contigs.RAST.CDS.3698 or ERR171271.contigs.RAST.CDS.1097.
- O-Acetyl-L-homoserine + Hydrogen sulfide => Acetate + proton + L-homocysteine in the cytosol. O-acetylhomoserine (thiol)-lyase (EC 2.5.1.49), encoded by ERR171271.contigs.RAST.CDS.886 or ERR171271.contigs.RAST.CDS.1215.
- 5-Methyltetrahydrofolate + L-homocysteine <=> proton + L-methionine + 5,6,7,8-Tetrahydrofolate in the cytosol. 5-MethyltetrahydrofolateL-homocysteine S-methyltransferase (EC 2.1.1.13), encoded by ERR171271.contigs.RAST.CDS.2401 or ERR171271.contigs.RAST.CDS.2400.
- ATP + Water + L-methionine => S-Adenosyl-L-methionine + hydrogenphosphate + Diphosphate in the cytosol. Methionine Adenosyltransferase (EC 2.5.1.6), encoded by ERR171271.contigs.RAST.CDS.2534.
- 5 Methyltetrahydropteroyltri L glutamate + L-homocysteine => L-methionine + Tetrahydropteroyltri L glutamate in the cytosol. 5 methyltetrahydropteroyltriglutamate homocysteine S methyltransferase (EC 2.1.1.14), encoded by ERR171271.contigs.RAST.CDS.3430.
- O-Acetyl-L-serine + Hydrogen sulfide => Acetate + L-cysteine + proton in the cytosol. cysteine synthase (EC 2.5.1.47), encoded by ERR171271.contigs.RAST.CDS.1208 or ERR171271.contigs.RAST.CDS.1207.
- O-Acetyl-L-homoserine + L-cysteine => Acetate + L-cystathionine + proton in the cytosol. O-Acetyl-L-homoserine succinate-lyase (adding cysteine) (EC 2.5.1.48), encoded by ERR171271.contigs.RAST.CDS.1098.
- L-cystathionine + Water => L-homocysteine + Ammonium + Pyruvate in the cytosol. cystathionine b-lyase (EC 4.4.1.8), encoded by ERR171271.contigs.RAST.CDS.82 or ERR171271.contigs.RAST.CDS.1732 or ERR171271.contigs.RAST.CDS.1097 or ERR171271.contigs.RAST.CDS.3698.
- L-cysteine + O-Succinyl-L-homoserine <=> L-cystathionine + proton + Succinate in the cytosol. O-succinylhomoserine lyase reversible (EC 4.2.99.9), encoded by ERR171271.contigs.RAST.CDS.1098.
- Hydrogen sulfide + O-Succinyl-L-homoserine => proton + L-homocysteine + Succinate in the cytosol. O-succinylhomoserine lyase (H2S), irreversible (EC 4.2.99.9), encoded by ERR171271.contigs.RAST.CDS.1215 or ERR171271.contigs.RAST.CDS.886.
- L-homoserine + Succinyl-CoA => Coenzyme A + O-Succinyl-L-homoserine in the cytosol. homoserine O-succinyltransferase (EC 2.3.1.46), encoded by ERR171271.contigs.RAST.CDS.1189.
- Water + O-Succinyl-L-homoserine => 2-Oxobutanoate + proton + Ammonium + Succinate in the cytosol. O-succinylhomoserine lyase (elimination), encoded by ERR171271.contigs.RAST.CDS.1098.
- Acetyl-CoA + L-serine => O-Acetyl-L-serine + Coenzyme A in the cytosol. Serine acetyltransferase (EC 2.3.1.30), encoded by ERR171271.contigs.RAST.CDS.2725 or ERR171271.contigs.RAST.CDS.1847.
- 2-keto-4-methylthiobutyrate + L-glutamate => 2-Oxoglutarate + L-methionine in the cytosol. 2-keto-4-methylthiobutyrate transamination (EC 2.6.1.5, 2.6.1.57), encoded by ERR171271.contigs.RAST.CDS.2715.
- L-serine => Ammonium + Pyruvate in the cytosol. L-Serine Ammonia-Lyase Ec:4.3.1.17, encoded by ERR171271.contigs.RAST.CDS.2348 and ERR171271.contigs.RAST.CDS.2348.

Genes: ERR171271.contigs.RAST.CDS.3430, ERR171271.contigs.RAST.CDS.1021, ERR171271.contigs.RAST.CDS.886, ERR171271.contigs.RAST.CDS.1215, ERR171271.contigs.RAST.CDS.1732, ERR171271.contigs.RAST.CDS.82, ERR171271.contigs.RAST.CDS.3698, ERR171271.contigs.RAST.CDS.1097, ERR171271.contigs.RAST.CDS.1208, ERR171271.contigs.RAST.CDS.1207, ERR171271.contigs.RAST.CDS.1189, ERR171271.contigs.RAST.CDS.2534, ERR171271.contigs.RAST.CDS.1098, ERR171271.contigs.RAST.CDS.2401, ERR171271.contigs.RAST.CDS.2400, ERR171271.contigs.RAST.CDS.3305, ERR171271.contigs.RAST.CDS.2725, ERR171271.contigs.RAST.CDS.1847, ERR171271.contigs.RAST.CDS.2715, ERR171271.contigs.RAST.CDS.2348